GMP biosynthesis in Flaviflexus salsibiostraticola

Class: Purine metabolism. Proteins placed by automatic annotation (unreviewed entries).

Sub-pathway: GMP from XMP (L-Gln route)
Step 1 of 1: GMP synthase (glutamine-hydrolyzing) (EC 6.3.5.2). Genes: guaA (EJO69_04730, A0A3S8Z894)
  XMP + L-glutamine + ATP + H2O = GMP + L-glutamate + AMP + diphosphate + 2 H(+) [RHEA:11680]
